EIF5A hypusination in Phytophthora fragariae

Class: Protein modification. Proteins placed by automatic annotation (unreviewed entries).

Member: deoxyhypusine monooxygenase (EC 1.14.99.29). Genes: PF005_g22649 (A0A6A3QQM0)
  [eIF5A protein]-deoxyhypusine + AH2 + O2 = [eIF5A protein]-hypusine + A + H2O [RHEA:14101]
